L-methionine biosynthesis via salvage pathway in Desulfuribacillus stibiiarsenatis

Class: Amino-acid biosynthesis. Proteins placed by automatic annotation (unreviewed entries).

Sub-pathway: L-methionine from S-methyl-5-thio-alpha-D-ribose 1-phosphate
Step 1 of 6: S-methyl-5-thioribose-1-phosphate isomerase (EC 5.3.1.23). Genes: mtnA (BHU72_08285, A0A1E5L3U7)
  5-(methylsulfanyl)-alpha-D-ribose 1-phosphate = 5-(methylsulfanyl)-D-ribulose 1-phosphate [RHEA:19989]
